Organism: Medicago truncatula
Source: MapMan bin assignment (PLAZA 5.0)

Genes assigned to this bin (2):
- Medtr8g066600
- Medtr2g014320

MapMan bin: Protein modification > glycosylation > N-linked glycosylation > DPMS dolichol-phosphate-mannose synthase complex > membrane-anchor component DPMS2
Identifier: 18.1.1.2.2
Parent bin: Protein modification > glycosylation > N-linked glycosylation > DPMS dolichol-phosphate-mannose synthase complex
